Organism: Pisum sativum
Source: MapMan bin assignment (PLAZA 5.0)

Genes assigned to this bin (1):
- Psat2g144640

MapMan bin: Protein biosynthesis > ribosome biogenesis > small ribosomal subunit (SSU) > SSU processome > pre-40S ribosomal subunit nuclear assembly > assembly factor (ENP1)
Identifier: 17.1.3.2.1.5
Parent bin: Protein biosynthesis > ribosome biogenesis > small ribosomal subunit (SSU) > SSU processome > pre-40S ribosomal subunit nuclear assembly
